Carbohydrate metabolism > sucrose metabolism > translocation
Brassica napus, MapMan bin assignment (PLAZA 5.0)

Identifier: 3.1.3
Parent bin: Carbohydrate metabolism > sucrose metabolism
Child terms with annotated genes: Carbohydrate metabolism > sucrose metabolism > translocation > sucrose transporter (4)

Carbohydrate metabolism > sucrose metabolism > translocation > sucrose transporter (4):
- A02p33150
- A06p43420
- C02p50960
- C07p33530
